# Cobalamin transport and metabolism - Ureibacillus thermophilus
KEGG pathway uth04980
Organism: Ureibacillus thermophilus (Prokaryotes > Bacteria > Bacilli > Ureibacillus)
Genes are placed on KEGG's reference pathway by orthology. The organism may not use every step.
Class: Organismal Systems > Digestive system

## Interactions and regulation (reference wiring, genes placed by orthology)
Key: -> activation, -| inhibition, => induced expression, =| repressed expression, --- binding, -+- dissociation, ..> indirect effect, -/- lost interaction, ... state change.
DKZ56_04725 [MMAB] -> Cob(II)alamin (binding/association)
Cobamide coenzyme -> DKZ56_09645 [MUT]/DKZ56_09650 [MUT]
Cobamide coenzyme --- meaB
meaB --- DKZ56_09645 [MUT]/DKZ56_09650 [MUT]

## Genes
DKZ56_04725: cob(I)yrinic acid a,c-diamide adenosyltransferase [K00798; EC 2.5.1.17]
meaB (DKZ56_09655): methylmalonyl Co-A mutase-associated GTPase MeaB [K07588; EC 3.6.5.-]
DKZ56_09645: methylmalonyl-CoA mutase [K01847; EC 5.4.99.2]
DKZ56_09650: methylmalonyl-CoA mutase [K01847; EC 5.4.99.2]
metH (DKZ56_00650): methionine synthase [K00548; EC 2.1.1.13]
